Organism: Cohnella phaseoli. Proteins placed by automatic annotation (unreviewed entries).

Sub-pathway: 1-deoxy-D-xylulose 5-phosphate from D-glyceraldehyde 3-phosphate and pyruvate
Step 1 of 1: 1-deoxy-D-xylulose-5-phosphate synthase (EC 2.2.1.7). Genes: dxs (DFP98_101423, A0A3D9KTS0)
  D-glyceraldehyde 3-phosphate + pyruvate + H(+) = 1-deoxy-D-xylulose 5-phosphate + CO2 [RHEA:12605]

Pathway: 1-deoxy-D-xylulose 5-phosphate biosynthesis (metabolic intermediate biosynthesis) in Cohnella phaseoli.
